Organism: Fundulus heteroclitus. Proteins placed by automatic annotation (unreviewed entries).

Sub-pathway: xanthine from guanine
Step 1 of 1: guanine deaminase (EC 3.5.4.3). Genes: ENSFHEG00000018745.1 (A0A147AAI8)
  guanine + H2O + H(+) = xanthine + NH4(+) [RHEA:14665]

Pathway: guanine degradation (purine metabolism) in Fundulus heteroclitus.
